CMP-N-acetylneuraminate biosynthesis II (bacteria)

Organism: Bacillus subtilis 168
Source: BsubCyc 2.6
This pathway was predicted computationally in this organism.

Steps:
1. UDP-N-acetyl-α-D-glucosamine + H2O => N-acetyl-α-D-mannosamine + UDP + H+ (EC 3.2.1.183; RXN-9987)
   enzyme: UDP-N-acetylmannosamine 2-epimerase, encoded by mnaA (BSU35660); evidence: experimental, PMID 12107153
2. phosphoenolpyruvate + N-acetyl-D-mannosamine + H2O => N-acetyl-β-neuraminate + phosphate (EC 2.5.1.56; N-ACETYLNEURAMINATE-SYNTHASE-RXN)
   no enzyme is linked to this step in the database
3. N-acetyl-β-neuraminate + CTP => CMP-N-acetyl-β-neuraminate + diphosphate (EC 2.7.7.43; RXN-9990)
   no enzyme is linked to this step in the database

Genes (1): mnaA

Identifier: PWY-6139
Synonyms: CMP-N-acetylneuraminic acid biosynthesis II (bacteria)
Pathway class: CMP-N-acetylneuraminate Biosynthesis
Linked pathways: UDP-N-acetyl-α-D-glucosamine -> UDP-N-acetyl-D-glucosamine biosynthesis I
Key reactions: RXN-9990; N-ACETYLNEURAMINATE-SYNTHASE-RXN; RXN-9987
Evidence: computational
